Organism: Cardamine hirsuta
Source: MapMan bin assignment (PLAZA 5.0)

Genes assigned to this bin (5):
CARHR233810, CARHR015000, CARHR270330, CARHR117700, CARHR110260

MapMan bin: Carbohydrate metabolism > nucleotide sugar biosynthesis > UDP-D-glucuronic acid biosynthesis > myo-inositol oxidation pathway (MIOP) > myo-inositol oxygenase
Identifier: 3.13.3.2.1
Parent bin: Carbohydrate metabolism > nucleotide sugar biosynthesis > UDP-D-glucuronic acid biosynthesis > myo-inositol oxidation pathway (MIOP)
